Organism: Zea mays M162W
Source: MaizeGDB_E2P2_M162W E2P2 pathway table (computationally predicted pathway/genome database)

Steps:
1. thiosulfate + hydrogen cyanide => 2 H+ + sulfite + thiocyanate (EC 2.8.1.1; location: periplasm (sensu Gram-negative Bacteria), cytosol)
   enzyme: thiosulfate sulfurtransferase, encoded by Zm00033ab033190, Zm00033ab093240, Zm00033ab219890, Zm00033ab220370, Zm00033ab222490, Zm00033ab241560, Zm00033ab438830, Zm00033ab445040

Genes (8): Zm00033ab033190, Zm00033ab093240, Zm00033ab219890, Zm00033ab220370, Zm00033ab222490, Zm00033ab241560, Zm00033ab438830, Zm00033ab445040

Pathway name: thiosulfate disproportionation IV (rhodanese)

Identifier: PWY-5350
Pathway class: Thiosulfate Disproportionation
Evidence in the reference record: experimental

Summary (from the reference record of this pathway):
Cyanide may be produced in plants during a number of biochemical processes including cyanogenic glucoside degradation and ethylene biosynthesis I (plants) (rev in ). Cyanide is quite toxic and plants need mechanisms to protect themselves from this compound. β-cyanoalanine synthases appear to play a primary role in cyanide detoxification in plants (shown in the cyanide degradation pathway), however, other mechansims, such as the thiosulfanate disproportionation depicted in this pathway, may also be part of the cyanide detoxification process. Although the majority of cyanide may be actively metabolised by plants, cyanide may also contribute to the regulation of several plant processes such as ethylene biosynthesis, nitrate assimiliation, and seed germination. Arabidopsis plants have been shown to have thiosulfate sulfurtransferase activity that increases during the 5th and 6th week of the plant growth period [PMID 17408957]. Several sulfurtransferase enzymes have been shown to accept thiosulfate as a substrate in vitro, including ST1 (3-mercaptopyruvate sulfurtransferase), ST2 (3-mercaptopyruvate sulfurtransferase), and ST16 (sulfurtransferase), however, based on their low activity with this substrate, these are not good candidates for participating in this pathway in vivo [PMID 12482606, 10951223]. However, STR18 shows a high degree of activity in vitro [PMID 12482606] and its expression levels are only detectable in 5 and 6 week-old plants, closely matching the rise in thiosulfate sulfurtransferase activity observed in mature plants [PMID 17408957].
